RNA processing > organelle machinery > RNA modification > C-to-U RNA editing > PPR-type RNA editing factor activities > RNA editing factor (OTP86)
Zea mays, MapMan bin assignment (PLAZA 5.0)

Identifier: 16.11.3.3.4.51
Parent bin: RNA processing > organelle machinery > RNA modification > C-to-U RNA editing > PPR-type RNA editing factor activities

Genes assigned to this bin (1):
- Zm00001eb424590
